# LOC103872733 targets (part 2 of 2)

Organism: Brassica rapa
Source: PlantRegMap

Genes with the motif in their promoter, continued:
LOC103873600, LOC103852053, LOC103847430, LOC103843262, LOC103866219, LOC103862018, LOC103840388, LOC103873957, LOC103835090, LOC103841822, LOC103860680, LOC103835904, LOC103856976, LOC103864480, LOC103846682, LOC103848963, LOC103864110, LOC103855742, LOC103872412, LOC103860836, LOC103871143, LOC103867010, LOC103842048, LOC103874047, LOC103862788,
LOC103849227, LOC103835809, LOC103850229, LOC103827860, LOC103851796, LOC103847184, LOC103872430, LOC103872856, LOC103860885, LOC103861070, LOC103852164, LOC103856646, LOC103843530, LOC103869861, LOC103851608, LOC103866932, LOC103874275, LOC103874855, LOC103829353, LOC103857810, LOC103849439, LOC103843793, LOC103830228, LOC103832521, LOC103852040,
LOC103867165, LOC103834636, LOC103832991, LOC103850494, LOC103873062, LOC103834410, LOC103856744, LOC103859814, LOC103838829, LOC103861224, LOC103835386, LOC103834049, LOC103860939, LOC103868906, LOC103860923, LOC103859216, LOC103834002, LOC103848460, LOC103865529, LOC103833501, LOC103845748, LOC103828730, LOC103874658, LOC103840001, LOC103861472,
LOC103860004, LOC103868945, LOC103834515, LOC103873515, LOC103868205, LOC103835201, LOC103846039, LOC103866432, LOC103844165, LOC103875236, LOC103853234, LOC103866316, LOC103857940, LOC103866347, LOC103874686, LOC103866926, LOC103868016, LOC103845936, LOC103866346, LOC103859444, LOC103845310, LOC103859086, LOC103866280, LOC103835035, LOC103834853,
LOC103839420, LOC103845227, LOC103858226, LOC103858247, LOC103868128, LOC103866345, LOC103839451, LOC103839852, LOC103873277, LOC103827665, LOC103837145, LOC103869472, LOC103853168, LOC103862377, LOC103874297, LOC103856894, LOC103862220, LOC103851018, LOC103830684, LOC103862061, LOC103870144, LOC103833150, LOC103839005, LOC103834814, LOC103867457,
LOC103830604, LOC103840151, LOC103866930, LOC103868363, LOC103867243, LOC103862766, LOC103874650, LOC103857020, LOC103853278, LOC103857165, LOC103850713, LOC103853052, LOC103839768, LOC103850640, LOC103837522, LOC103837231, LOC103831631, LOC103857137, LOC103835165, LOC103849674, LOC103829922, LOC103842339, LOC103838140, LOC103869135, LOC103856411,
LOC103859951, LOC103844133, LOC103843563, LOC103842413, LOC103852922, LOC103857584, LOC103832115, LOC103833348, LOC103848941, LOC103865754, LOC103868648, LOC103844623, LOC103864550, LOC103836985, LOC103843045, LOC103846299, LOC103862541, LOC103853530, LOC103829050, LOC103839488, LOC103835421, LOC103839637, LOC103865343, LOC103845438, LOC103852484,
LOC103870358, LOC103839138, LOC103872774, LOC103871871, LOC103843381, LOC103866306, LOC103839026, LOC103872514, LOC103866430, LOC103874475, LOC103866360, LOC103833886, LOC103871224, LOC103855668, LOC103837179, LOC103850178, LOC103854187, LOC103840593, LOC103828088, LOC103867211, LOC103860729, LOC103839811, LOC103840205, LOC103851645, LOC103861091,
LOC103851164, LOC103862365, LOC103841127, LOC103835503, LOC103849251, LOC103834958, LOC103843491, LOC103847708, LOC103861531, LOC103845456, LOC103859990, LOC103838995, LOC103847596, LOC103848595, LOC103830592, LOC103830123, LOC103862043, LOC103841656, LOC103845634, LOC103831163, LOC103840430, LOC103844170, LOC103865693, LOC103865527, LOC103875265,
LOC103873176, LOC103843725, LOC103866378, LOC103837274, LOC103847161, LOC103863349, LOC103848656, LOC103850983, LOC103850776, LOC103842813, LOC103868860, LOC103868066, LOC103863639, LOC103845603, LOC103829495, LOC103856714, LOC103852953, LOC103853247, LOC103836421, LOC103857824, LOC103832158, LOC103869693, LOC103870077, LOC103831164, LOC103835392,
LOC103869316, LOC103840514, LOC103856956, LOC103850608, LOC103866431, LOC103866890, LOC103832575, LOC103834786, LOC103855232, LOC103836470, LOC103857492, LOC103842991, LOC103869059, LOC103837031, LOC103873522, LOC103864267, LOC103869940, LOC103850774, LOC103839700, LOC103837664, LOC103869937, LOC103868664, LOC103846498, LOC103859208, LOC103873036,
LOC103867446, LOC103851973, LOC103866844, LOC103847632, LOC103855812, LOC103830314, LOC103865763, LOC103835789, LOC103836575, LOC103863432, LOC103840746, LOC103863722, LOC103831522, LOC103867933, LOC103850191, LOC103835624, LOC103842930, LOC103862490, LOC103830498, LOC103852546, LOC103856479, LOC103865897, LOC103867545, LOC103847576, LOC103840570,
LOC103859344, LOC103869903, LOC103830440, LOC103849859, LOC103834190, LOC103873038, LOC103858581, LOC103860782, LOC103854975, LOC103852477, LOC103844278, LOC103841161, LOC103869893, LOC103866775, LOC103868720, LOC103836888, LOC103859649, LOC103853790, LOC103852748, LOC103838577, LOC103827981, LOC103845434, LOC103868807, LOC103869945, LOC103872730,
LOC103866577, LOC103849064, LOC103835022, LOC103874121, LOC103841014, LOC103828653, LOC103869727, LOC103844407, LOC103853205, LOC103873580, LOC103861346, LOC103846357, LOC103873010, LOC103867946, LOC103848836, LOC103870546, LOC103848125, LOC103833881, LOC103859846, LOC103836433, LOC103874907, LOC103847578, LOC103873150, LOC103249154, LOC103836796,
LOC103850305, LOC103838541, LOC103856168, LOC103859057, LOC103859764, LOC103828106, LOC103861853, LOC103858984, LOC103846655, LOC103830462, LOC103866893, LOC103864486, LOC103845214, LOC103832279, LOC103854944, LOC103837029, LOC103852554, LOC103844191, LOC103867964, LOC103869441, LOC103833154, LOC103858039, LOC103871009, LOC103862496, LOC103874971,
LOC103850053, LOC103840578, LOC103828139, LOC103870088, LOC103850427, LOC103838872, LOC103867995, LOC103832441, LOC103869421, LOC103847153, LOC103861735, LOC103853006, LOC103841406, LOC103829512, LOC103875448, LOC103846412, LOC103846943, LOC103874264, LOC103850107, LOC103856302, LOC103832774, LOC103852923, LOC103857350, LOC103864361, LOC103849760,
LOC103845999, LOC103852585, LOC103838138, LOC103846307, LOC103862789, LOC103827642, LOC103871373, LOC103854387, LOC103840036, LOC103871643, LOC103830317, LOC103849815, LOC103840379, LOC103834999, LOC103858913, LOC103865317, LOC103829471, LOC103872415, LOC103841272, LOC103849083, LOC103867240, LOC103864135, LOC103843972, LOC103874824, LOC103830179,
LOC103873999, LOC103830311, LOC103828669, LOC103873961, LOC103828970, LOC103856213, LOC103874177, LOC103842540, LOC103864588, LOC103847288, LOC103854135, LOC103861617, LOC103853319, LOC103871175, TRNAM-CAU, LOC103841537, LOC103857200, LOC103844033, LOC103864288, LOC103834345, LOC103873805, LOC103857785, LOC103866094, LOC103857186, LOC103863199,
LOC103873177, LOC103851742, LOC103867608, LOC103869948, LOC103857040, LOC103840194, LOC103860085, LOC103830278, LOC103863384, LOC103867140, LOC103833796, LOC103838501, LOC103829583, LOC103841017, LOC103854618, LOC103871394, LOC103830340, LOC103840789, LOC103832016, LOC103839575, LOC103861051, LOC103863982, LOC103872080, LOC103835121, LOC103832023,
LOC103873818, LOC103869159, LOC103845955, LOC103872766, LOC103846914, LOC103827842, LOC103862517, LOC103835085, LOC103840854, LOC103832565, LOC103868057, LOC103849449, LOC103846403, LOC103855124, LOC103860553, LOC103839568, LOC103869483, LOC103874962, LOC103865575, LOC103843120, LOC103844832, LOC103830338, LOC103843499, LOC103859435, LOC103863397,
LOC103862396, LOC103850998, LOC103830875, LOC103833472, LOC103839445, LOC103873024, LOC103832562, LOC103870481, LOC103832161, LOC103856282, LOC103869464, LOC103843576, LOC103872434, LOC103871842, LOC103837570, LOC103841134, LOC103851325, LOC103874258, LOC103829602, LOC103829741, LOC103871042, LOC103849152, LOC103871969, LOC103863914, LOC103857466,
LOC103834093, LOC103843415, LOC103862334, LOC103863404, LOC103832095, LOC103855899, LOC103874973, LOC103856224, LOC103845378, LOC103842877, LOC103872068, LOC103838670, LOC103855745, LOC103828057, LOC103828681, LOC103867779, LOC103874185, LOC103840679, LOC103863455, LOC103833424, LOC103872602, LOC103869205, LOC103845011, LOC103861280, LOC103869018,
LOC103851902, LOC103861545, LOC103874490, LOC103833950, LOC103868039, LOC103850874, LOC103844900, LOC103838139, LOC103846147, LOC103852450, LOC103835531, LOC103872782, LOC103866975, LOC103860868, LOC103840877, LOC103847305, LOC103843763, LOC103858487, LOC103840115, LOC103832073, LOC103853698, LOC103866307, LOC103837002, LOC103838512, LOC103850864,
LOC103832072, LOC103855071, LOC103839362, LOC103874526, LOC103842858, LOC103860200, LOC103845201, LOC103838291, LOC103833991, LOC103845404, LOC103857060, LOC103843337, LOC103859907, LOC103829367, LOC103870976, LOC103839330, LOC103848054, LOC103852895, LOC103832706, LOC103852207, LOC103831309, LOC103829241, LOC103853440, LOC103831728, LOC103844785,
LOC103845213, LOC103845415, LOC103847177, LOC103848166, LOC103838823, LOC103871090, LOC103868074, LOC103840733, LOC103870547, LOC103846355, LOC103853195, LOC103861500, LOC103846024, LOC103853505, LOC103840546, LOC103834034, LOC103857976, LOC103838839, LOC103862344, LOC103855594, LOC103863094, LOC103846400, LOC103865542, LOC103828453, LOC103835864,
LOC103856581, LOC103833856, LOC103857991, LOC103842912, LOC103851039, LOC103831342, LOC103859535, LOC103853087, LOC103831677, LOC103831450, LOC103846801, LOC103839885, LOC103831977, LOC103851069, LOC103856099, LOC103856831, LOC103833932, LOC103836218, LOC103836812, LOC103856989, LOC103844573, LOC103869656, LOC103873562, LOC103827691, LOC103846561,
LOC103837075, LOC103861127, LOC103861876, LOC103866484, LOC103829118, LOC103839119, LOC103828924, LOC103863195, LOC103865340, LOC103849740, LOC103847336, LOC103839804, LOC103853796, LOC103842973, LOC103850519, LOC103847470, LOC103849034, LOC103834051, LOC103830788, LOC103858219, LOC103862341, LOC103841241, LOC103866619, LOC103867839, LOC103852309,
LOC103842533, LOC103844803, LOC103835341, LOC103872306, LOC103857740, LOC103851232, LOC103831887, LOC103867517, LOC103873599, LOC103874606, LOC103828025, LOC103836429, LOC103851628, LOC103829768, LOC103841686, LOC103873465, LOC103869685, LOC103873955, LOC103836442, LOC103829229, LOC103860664, LOC103874685, LOC103855980, LOC103846627, LOC103833142,
LOC103850126, LOC103829662, LOC103864739, LOC103856781, LOC103865709, LOC103858620, LOC103838724, LOC103847191, LOC103830155, LOC103852918, LOC103861573, LOC103853693, LOC103861558, TRNAS-CGA, LOC103844062, LOC103835863, LOC103856426, LOC103829651, LOC103855428, LOC103861212, LOC103841916, LOC103871750, LOC103857045, LOC103847069, LOC103845367,
LOC103857913, LOC103857883, LOC103867038, LOC103865723, LOC103863965, LOC103857448, LOC103842945, LOC103830343, LOC103830026, LOC103844108, LOC103834674, LOC103873640, LOC103867142, LOC103836167, LOC103841270, LOC103862019, LOC103831902, LOC103846534, LOC103840790, LOC103852099, LOC103866235, LOC103837729, LOC103869096, LOC103836347, LOC103856226,
LOC103854283, LOC103837396, LOC103834105, LOC103829462, LOC103839371, LOC103873071, LOC103868712, LOC103842011, LOC103870518, LOC103840721, LOC103847208, LOC103872291, LOC103848015, LOC103832382, LOC103842058, LOC103841232, LOC103852291, LOC103856895, LOC103865323, LOC103872601, LOC103865199, LOC103839217, LOC103856529, LOC103860184, LOC103834271,
LOC103837172, LOC103860307, TRNAG-UCC, LOC103829589, LOC103852564, LOC103831610, LOC103869134, LOC103833079, LOC103866153, LOC103845935, LOC103867300, LOC103839263, LOC103846737, LOC103832859, LOC103829332, LOC103850327, LOC103852213, LOC103835964, LOC103839532, LOC103842122, LOC103866933, TRNAY-GUA, LOC103855776, TRNAP-UGG, LOC103856010,
LOC103833196, LOC103872655, LOC103852120, LOC103860864, LOC103854898, LOC103860117, LOC103849745, LOC103846799, LOC103830573, LOC103853587, LOC103830044, LOC103837159, LOC103856082, LOC103847641, LOC103837741, LOC103867144, LOC103842925, LOC103868194, LOC103874363, LOC103836085, LOC103843036, LOC103829327, LOC103846455, LOC103857572, LOC103858941,
LOC103849461, LOC103851643, LOC103859631, LOC103857786, LOC103829811, LOC103844028, LOC103869826, LOC103874879, LOC103838402, LOC103860491, LOC103857815, LOC103863010, LOC103866916, LOC103858598, LOC103838128, LOC103827982, LOC103869896, LOC103860878, LOC103847241, LOC103851505, LOC103858409, LOC103856418, LOC103832795, LOC103857140, LOC103848364,
LOC103831900, LOC103854391, LOC103861918, LOC103844500, LOC103828939, LOC103860555, LOC103837653, LOC103843920, LOC103871649, LOC103845615, LOC103858410, LOC103828409, LOC103868373, LOC103840520, LOC103868691, LOC103837384, LOC103854445, LOC103856487, LOC103846140, LOC103842563, LOC103830606, LOC103845093, LOC103837107, LOC103873341, LOC103848571,
LOC103847301, LOC103835807, LOC103855999, LOC103842484, LOC103846862, LOC103831245, LOC103846856, LOC103859430, LOC103862917, LOC103848428, LOC103862829, LOC103832315, LOC103835729, LOC103867187, LOC103863089, LOC103856333, LOC103863822, LOC103835311, LOC103860921, LOC103832499, LOC103842257, LOC103867110, LOC103855915, LOC103836024, LOC103833503,
LOC103834577, LOC103872508, LOC103846603, LOC103856459, LOC103839447, LOC103832483, LOC103833610, LOC103865645, LOC103831604, LOC103866720, LOC103837881, LOC103849579, LOC103830576, LOC103858089, LOC103834637, LOC103850905, LOC103858639, LOC103858995, LOC103834639, LOC103856486, LOC103838179, LOC103857276, LOC103864960, LOC103853592, LOC103835986,
LOC103850167, LOC103873639, LOC103843435, LOC103839144, LOC103853143, LOC103844653, LOC103857465, LOC103840181, LOC103872034, LOC103866757, LOC103836305, LOC103833773, LOC103828784, LOC103853211, LOC103855880, LOC103841487, LOC103871371, LOC103827953, LOC103857798, LOC103843464, LOC103857732, LOC103854973, LOC103848063, LOC103870004, LOC103853135,
LOC103855584, LOC103872199, LOC103873169, LOC103861287, LOC103852949, LOC103828263, LOC103868948, LOC103860854, LOC103856425, LOC103859369, LOC103859927, LOC103846614, LOC103873964, LOC103874648, LOC103870046, LOC103852834, LOC103842401, LOC103841613, LOC103858746, LOC103856923, LOC103865487, LOC103846177, LOC103865604, LOC103835837, LOC103829536,
LOC103850208, LOC103864062, LOC103830032, LOC103834845, LOC103830503, LOC103830054, LOC103845536, LOC103859178, LOC103863131, LOC103864974, LOC103864777, LOC103860937, LOC103872400, LOC103846381, TRNAI-AAU, LOC103861859, LOC103848515, LOC103843631, LOC103869578, LOC103850977, LOC103857718, LOC103846248, LOC103837276, LOC103849252, LOC103843144,
LOC103873785, LOC103870925, LOC103853763, LOC103863561, LOC103868789, LOC103857304, LOC103829709, LOC103839160, LOC103868210, LOC103859265, LOC103848641, LOC103865405, LOC103829588, LOC103875018, LOC103862030, LOC103838951, LOC103866369, LOC103871765, LOC103867049, LOC103831203, LOC103847032, LOC103865152, LOC103867859, LOC103863626, LOC103831007,
LOC103851900, LOC103853648, LOC103831378, LOC103836491, LOC103866047, LOC103848848, LOC103869034, LOC103866564, LOC103829778, LOC103860535, LOC103863088, LOC103834868, LOC103867357, LOC103851060, LOC103848786, LOC103856230, LOC103860590, LOC103859286, LOC103866366, LOC103844535, LOC103830906, LOC103872371, LOC103852376, LOC103867955, LOC103858905,
LOC103839824, LOC103829334, LOC103841316, LOC103854145, LOC103871767, LOC103832101, LOC103868991, LOC103831162, LOC103864334, LOC103830833, LOC103852698, LOC103855346, LOC103848743, LOC103854926, LOC103872343, LOC103872751, LOC103845593, LOC103859090, LOC103859325, LOC103847683, LOC103855829, LOC103864083, LOC103837605, LOC103872921, LOC103841129,
LOC103863513, LOC103841893, LOC103858285, LOC103864844, LOC103858681, LOC103849863, LOC103865472, LOC103861560, LOC103833474, LOC103829545, LOC103842657, LOC103837347, LOC103840967, LOC103837078, LOC103849681, LOC103846397, LOC103828767, LOC103830227, LOC103850090, LOC103855350, LOC103870745, LOC103827906, LOC103873189, LOC103832046, LOC103867196,
LOC103874406, LOC103836914, LOC103861643, LOC103828580, LOC103851681, LOC103860511, LOC103853344, LOC103827603, LOC103872718, LOC103850602, LOC103847176, LOC103845169, LOC103843514, LOC103873196, LOC103857813, LOC103872470, LOC103832166, LOC103830980, LOC103861303, LOC103840240, LOC103838836, LOC103841750, LOC103866271, LOC103869342, LOC103846800,
LOC103834428, LOC103872615, TRNAR-CCU, LOC103844720, LOC103830529, LOC103851098, LOC103838167, LOC103850112, LOC103831229, LOC103842355, LOC103860469, LOC103855059, LOC103856861, LOC103837517, LOC103867276, LOC103852802, LOC103851675, LOC103829144, LOC103839717, LOC103836489, LOC103842882, LOC103833406, LOC103842616, LOC103837260, LOC103862822,
LOC103827528, LOC103858207, LOC103849793, LOC103832610, LOC103858709, LOC103871136, LOC103863654, LOC103848555, LOC103850565, LOC103832316, LOC103863723, LOC103863244, LOC103874259, LOC103836924, LOC103868537, LOC103835866, LOC103834148, LOC103836669, LOC103858549, LOC103866462, LOC103827630, LOC103863550, LOC103839036, LOC103864215, LOC103852398,
LOC103836388, LOC103869865, LOC103833505, LOC103860867, LOC103833794, LOC103865241, LOC103856301, LOC103846020, LOC103858621, LOC103838142, LOC103859882, LOC103854138, LOC103870469, LOC103831542, LOC103857092, LOC103843390, LOC103872511, LOC103831866, LOC103834253, LOC103840922, LOC103854489, LOC103870413, LOC103861874, LOC103844022, LOC103859792,
LOC103832997, LOC103851530, LOC103863741, LOC103838325, LOC103858550, LOC103845718, LOC103846358, LOC103847219, LOC103865207, LOC103855106, LOC103838671
